One subsystem of 86332.3 (emmamglass/ProbioticsAndWomensHealth), a genome-scale metabolic model of Mogibacterium pumilum: 7 reactions and 9 genes.
The model file names no subsystems; reactions are grouped by the subsystem or pathway that their identifiers have in BiGG, VMH, KEGG or MetaCyc, so a group may be only a fragment of its pathway.
The model names genes by KEGG entries, such as pfac:PFJ30894_01965. These are probably homologs, not this organism's own genes.

1. Methylamine:L-glutamate N-methyltransferase, EC 2.1.1.21
   L-Glutamate + Methanamine ⇌ N-Methyl-L-glutamate + NH3  (cytosol)
   Genes: pfac:PFJ30894_01965

2. Fructose-Bisphosphate Aldolase, Putative, EC 4.1.2.13
   Glyceraldehyde3-phosphate + Glycerone-phosphate ⇌ D-fructose-1,6-bisphosphate  (cytosol)
   Genes: mdv:C5Q96_00905 or mdv:C5Q96_01220

3. Fructose-1,6-Bisphosphatase, Putative / D-Fructose-1,6-Bisphosphate 1-Phosphohydrolase, Putative / Fbpase, Putative, EC 3.1.3.11
   H2O + D-fructose-1,6-bisphosphate ⇌ Phosphate + D-fructose-6-phosphate  (cytosol)
   Genes: mdv:C5Q96_04785

4. 5,10-methylenetetrahydromethanopterin:glycine hydroxymethyltransferase, EC 2.1.2.-, 2.1.2.1
   H4MPT + L-Serine ⇌ 5,10-Methylenetetrahydromethanopterin + H2O + Glycine  (cytosol)
   Genes: emt:CPZ25_004365 or fnc:HMPREF0946_01282 or mdv:C5Q96_03910

5. Formate dehydrogenase (NADP+), EC 1.17.1.10, 1.2.1.43
   NADP + Formate → NADPH + CO2  (cytosol)
   Genes: dal:Dalk_0215

6. L-glutamate:coenzyme F420-0 ligase (GDP-forming), EC 6.3.2.31
   10-[(2S,3S,4R)-5-{[(1S)-1-carboxylatoethyl phosphonato]oxy}-2,3,4-trihydroxypentyl]-8-hydroxy- 2,4-dioxo-2H,3H,4H,10H-pyrimido[4,5-b]quinolin-3-ide + L-Glutamate + GTP → Coenzyme F420-1 + Phosphate + GDP + H+  (cytosol)
   Genes: metz:METMT2_1045

7. L-glutamate:coenzyme F420-1 ligase (GDP-forming), EC 6.3.2.34
   Coenzyme F420-1 + L-Glutamate + GTP → Coenzyme F420 + Phosphate + GDP + H+  (cytosol)
   Genes: metz:METMT2_1045

Genes: pfac:PFJ30894_01965, mdv:C5Q96_00905, mdv:C5Q96_01220, emt:CPZ25_004365, fnc:HMPREF0946_01282, mdv:C5Q96_03910, mdv:C5Q96_04785, dal:Dalk_0215, metz:METMT2_1045

Subsystem: Methane metabolism